Organism: Medicago truncatula
Source: PlantRegMap
Method: promoter scan with the factor's binding motif, no further support

Genes with the motif in their promoter (508):
Medtr0200s0010, Medtr1g008170, Medtr1g068860, Medtr4g091730, Medtr8g479410, Medtr6g053640, Medtr1g052850, Medtr7g031890, Medtr5g096460, Medtr8g016500, Medtr5g093365, Medtr0339s0020, Medtr4g058830, Medtr4g072410, Medtr8g092630, Medtr1g032210, Medtr4g036260, Medtr3g011160, Medtr0001s0380, Medtr3g062150, Medtr1g083040, Medtr8g467720, Medtr2g066850, Medtr5g063200, Medtr1g060660,
Medtr1g052065, Medtr5g020880, Medtr4g037330, Medtr1g060670, Medtr4g100470, Medtr6g009440, Medtr4g037265, Medtr2g075630, Medtr1g083740, Medtr5g075100, Medtr1g032220, Medtr7g451610, Medtr5g006100, Medtr5g063750, Medtr1g112060, Medtr1751s0010, Medtr2g449910, Medtr4g026995, Medtr3g040520, Medtr4g028750, Medtr0011s0330, Medtr0320s0040, Medtr4g052940, Medtr7g018030, Medtr8g076190,
Medtr2g082195, Medtr6g086280, Medtr3g435710, Medtr7g055993, Medtr7g007340, Medtr5g087500, Medtr4g123000, Medtr7g062270, Medtr5g007630, Medtr4g053310, Medtr4g032975, Medtr1g031510, Medtr3g079900, Medtr2g066800, Medtr2g460520, Medtr8g096840, Medtr3g109972, Medtr5g017560, Medtr2g027000, Medtr1g063270, Medtr4g005070, Medtr1g057640, Medtr6g090130, Medtr5g022620, Medtr4g057133,
Medtr5g046930, Medtr5g016830, Medtr4g010890, Medtr7g060840, Medtr4g030780, Medtr4g116570, Medtr2g039320, Medtr5g042630, Medtr1g102820, Medtr5g095090, Medtr7g114880, Medtr5g072730, Medtr1g042300, Medtr1g063230, Medtr7g105770, Medtr1g031780, Medtr5g070390, Medtr8g032380, Medtr7g046055, Medtr3g065200, Medtr3g023090, Medtr5g020860, Medtr4g114670, Medtr7g027663, Medtr5g074880,
Medtr7g055987, Medtr6g005840, Medtr7g065615, Medtr1g018280, Medtr1g475240, Medtr5g076980, Medtr2g011285, Medtr4g088495, Medtr3g072480, Medtr7g064870, Medtr2g009760, Medtr2g054840, Medtr1g086870, Medtr2g007460, Medtr5g017510, Medtr7g032100, Medtr1g035310, Medtr2g083710, Medtr1g101310, Medtr4g095058, Medtr8g442460, Medtr1g082270, Medtr6g033070, Medtr5g045130, Medtr3g076870,
Medtr2g018360, Medtr4g061420, Medtr6g463460, Medtr6g034880, Medtr2g017935, Medtr7g103620, Medtr5g067330, Medtr4g043995, Medtr5g042840, Medtr3g094885, Medtr5g096010, Medtr8g433040, Medtr3g014830, Medtr2g083330, Medtr4g057340, Medtr5g045335, Medtr8g037880, Medtr8g006815, Medtr0758s0030, Medtr8g059395, Medtr8g010000, Medtr6g060440, Medtr3g085380, Medtr5g073960, Medtr4g015340,
Medtr6g055980, Medtr1g071870, Medtr8g076390, Medtr5g093750, Medtr2g017495, Medtr7g082390, Medtr5g016630, Medtr7g045690, Medtr4g088450, Medtr0001s0070, Medtr8g092820, Medtr7g063690, Medtr4g030070, Medtr4g068070, Medtr5g064035, Medtr7g039660, Medtr7g110160, Medtr3g069400, Medtr2g094450, Medtr1g079520, Medtr1g046300, Medtr2g006820, Medtr0082s0130, Medtr5g010540, Medtr1g084940,
Medtr8g096730, Medtr3g107800, Medtr2g039250, Medtr6g021620, Medtr1g052680, Medtr3g463480, Medtr1g043030, Medtr0991s0010, Medtr7g033470, Medtr5g064040, Medtr4g070550, Medtr1g044095, Medtr6g087780, Medtr3g011350, Medtr1g015880, Medtr0024s0340, Medtr2g025420, Medtr4g106680, Medtr7g059540, Medtr8g062180, Medtr5g066910, Medtr1g088700, Medtr6g037000, Medtr3g466630, Medtr0006s0190,
Medtr8g102110, Medtr2g449950, Medtr5g087550, Medtr2g096600, Medtr8g058985, Medtr2g103303, Medtr7g068660, Medtr7g033915, Medtr8g059150, Medtr0110s0070, Medtr5g080545, Medtr2g013920, Medtr5g048890, Medtr7g015160, Medtr8g005255, Medtr7g116590, Medtr7g063840, Medtr8g080190, Medtr1g076840, Medtr4g114340, Medtr1g022310, Medtr2g102453, Medtr4g126310, Medtr4g120800, Medtr8g022900,
Medtr6g039250, Medtr2g082990, Medtr1g069110, Medtr2g090260, Medtr0771s0010, Medtr2g096230, Medtr1g050550, Medtr8g024580, Medtr7g075545, Medtr5g061300, Medtr2g097380, Medtr2g437460, Medtr8g010080, Medtr8g075610, Medtr1g032010, Medtr7g082500, Medtr2g090980, Medtr4g115950, Medtr7g006745, Medtr4g116860, Medtr7g063880, Medtr5g071700, Medtr1g050730, Medtr4g131130, Medtr1196s0010,
Medtr6g085170, Medtr4g077490, Medtr4g044730, Medtr6g037180, Medtr0571s0010, Medtr2g067480, Medtr1g102410, Medtr7g082460, Medtr7g021350, Medtr1g012620, Medtr1g047150, Medtr4g116580, Medtr5g079315, Medtr7g099940, Medtr5g079535, Medtr1g026290, Medtr7g056017, Medtr1g012290, Medtr1g105160, Medtr4g134540, Medtr2g104810, Medtr7g089360, Medtr4g038400, Medtr5g086080, Medtr8g037340,
Medtr6g083010, Medtr6g463570, Medtr2g102650, Medtr7g096740, Medtr5g032920, Medtr8g007075, Medtr6g005760, Medtr1g040685, Medtr3g012050, Medtr1g054365, Medtr3g096100, Medtr6g038890, Medtr5g009930, Medtr4g043560, Medtr7g063900, Medtr4g061990, Medtr8g075620, Medtr0030s0080, Medtr4g079100, Medtr5g077950, Medtr8g063370, Medtr4g124150, Medtr8g078170, Medtr8g027345, Medtr2g023800,
Medtr4g053300, Medtr1g053320, Medtr0017s0080, Medtr1g052855, Medtr6g004320, Medtr4g080110, Medtr4g102460, Medtr7g060240, Medtr3g083740, Medtr8g102032, Medtr8g069380, Medtr3g093460, Medtr1g030440, Medtr8g064570, Medtr7g039400, Medtr2g081805, Medtr1g089940, Medtr6g023470, Medtr4g080105, Medtr8g092710, Medtr1g056990, Medtr4g036970, Medtr3g019990, Medtr1g038730, Medtr5g021160,
Medtr7g078760, Medtr5g089890, Medtr5g056860, Medtr3g034840, Medtr7g063820, Medtr1g102470, Medtr2g045410, Medtr8g066972, Medtr2g069520, Medtr7g101870, Medtr6g089040, Medtr6g033360, Medtr4g134550, Medtr4g019860, Medtr8g064200, Medtr5g077760, Medtr8g095210, Medtr5g026645, Medtr3g022980, Medtr6g087320, Medtr7g018980, Medtr1g008380, Medtr3g007740, Medtr2g089795, Medtr4g060760,
Medtr4g008640, Medtr8g074330, Medtr0288s0040, Medtr7g092090, Medtr5g074370, Medtr8g031420, Medtr8g027520, Medtr5g056080, Medtr3g071695, Medtr4g048330, Medtr5g045550, Medtr5g008210, Medtr6g086630, Medtr3g062727, Medtr8g039470, Medtr6g033000, Medtr6g029350, Medtr0040s0060, Medtr4g032510, Medtr1g081820, Medtr1g093780, Medtr8g017540, Medtr2g079810, Medtr5g059590, Medtr1g090723,
Medtr8g461810, Medtr2g091330, Medtr7g065910, Medtr3g467610, Medtr4g108000, Medtr2g076930, Medtr0438s0020, Medtr4g105750, Medtr1g094635, Medtr1g094260, Medtr8g446540, Medtr2g014080, Medtr7g031470, Medtr2g054560, Medtr8g087930, Medtr1g023665, Medtr8g072870, Medtr4g075600, Medtr2g090045, Medtr8g068040, Medtr0054s0260, Medtr2g099115, Medtr2g080060, Medtr7g006700, Medtr8g028525,
Medtr0116s0140, Medtr3g080910, Medtr7g072390, Medtr3g028700, Medtr7g118150, Medtr4g063220, Medtr5g032360, Medtr6g061090, Medtr4g102410, Medtr1g079250, Medtr2g035190, Medtr1g012930, Medtr7g069830, Medtr8g104560, Medtr3g103500, Medtr4g026743, Medtr5g032340, Medtr7g026640, Medtr4g005430, Medtr5g073870, Medtr5g097480, Medtr3g098520, Medtr3g108260, Medtr4g008150, Medtr4g088540,
Medtr7g033945, Medtr7g110360, Medtr5g041310, Medtr1g090857, Medtr2g092930, Medtr3g083730, Medtr7g063830, Medtr0599s0020, Medtr8g077517, Medtr6g033890, Medtr3g080020, Medtr8g015060, Medtr1g077010, Medtr1g038920, Medtr4g052400, Medtr4g012430, Medtr7g023210, Medtr3g026715, Medtr0917s0010, Medtr1g008200, Medtr2g069750, Medtr3g437610, Medtr2g098960, Medtr6g043810, Medtr8g059230,
Medtr7g006750, Medtr4g103540, Medtr1g059670, Medtr7g007370, Medtr1g052980, Medtr0041s0130, Medtr8g461090, Medtr3g111420, Medtr6g061940, Medtr1g075190, Medtr4g029330, Medtr4g079930, Medtr5g055180, Medtr3g033020, Medtr3g464360, Medtr4g111810, Medtr3g080840, Medtr3g452900, Medtr2g438720, Medtr5g080210, Medtr4g120790, Medtr2g098770, Medtr3g110900, Medtr8g085870, Medtr5g027580,
Medtr6g012100, Medtr5g011400, Medtr3g036240, Medtr2g426020, Medtr8g077460, Medtr3g062313, Medtr1g100773, Medtr4g014620, Medtr1g053615, Medtr1g053485, Medtr5g008840, Medtr0322s0040, Medtr4g024000, Medtr4g089050, Medtr8g068060, Medtr2g090920, Medtr1g070120, Medtr6g018260, Medtr2g055840, Medtr3g084930, Medtr1g038290, Medtr1g116445, Medtr3g449620, Medtr4g122170, Medtr5g031420,
Medtr7g092000, Medtr1271s0010, Medtr1g074260, Medtr5g061310, Medtr5g054310, Medtr5g031530, Medtr4g077767, Medtr4g052240

Regulon: Medtr6g086805 targets
